Pathway: Tryptophan metabolism - Desulfitobacterium hafniense DCB-2
KEGG pathway dhd00380
Organism: Desulfitobacterium hafniense DCB-2 (Prokaryotes > Bacteria > Clostridia > Desulfitobacterium)
Projected from a reference pathway through KEGG orthologs, so not all of it need apply to this organism.
Class: Metabolism > Amino acid metabolism

## Reactions
* L-Tryptophan => Indole. L-Tryptophan + H2O <=> Indole + Pyruvate + Ammonia (R00673, EC 4.1.99.1). Catalysed by tryptophanase: Dhaf_1324, Dhaf_2460.
* 3-Hydroxyanthranilate => Cinnavalininate. 2 3-Hydroxyanthranilate + 4 Oxygen <=> Cinnavalininate + 2 Superoxide + 2 Hydrogen peroxide + 2 H+ (R02670, EC 1.11.1.21, 1.11.1.6). Catalysed by catalase: Dhaf_1029, Dhaf_1646; catalase-peroxidase: Dhaf_2096.
* Indole-3-acetaldehyde => Indole-3-acetate. Indole-3-acetaldehyde + NAD+ + H2O <=> Indole-3-acetate + NADH + H+ (R02678, EC 1.2.1.3). Catalysed by aldehyde dehydrogenase (NAD+): Dhaf_2181.
* 2-Oxoadipate => Glutaryl-CoA. 2-Oxoadipate + CoA + NAD+ <=> Glutaryl-CoA + CO2 + NADH + H+ (R01933, EC 1.2.1.-). Catalysed by dihydrolipoyl dehydrogenase: Dhaf_4074.
* Acetoacetyl-CoA => Acetyl-CoA. 2 Acetyl-CoA <=> CoA + Acetoacetyl-CoA (R00238, EC 2.3.1.9). Catalysed by acetyl-CoA C-acetyltransferase: Dhaf_0602, Dhaf_0609, Dhaf_2694, Dhaf_2857, Dhaf_3545.
* 5-Hydroxyindoleacetaldehyde => 5-Hydroxyindoleacetate. 5-Hydroxyindoleacetaldehyde + NAD+ + H2O <=> 5-Hydroxyindoleacetate + H+ + NADH (R04903, EC 1.2.1.3). Catalysed by aldehyde dehydrogenase (NAD+): Dhaf_2181.
